A KEGG organism pathway
Organism: Janthinobacterium agaricidamnosum (Prokaryotes > Bacteria > Betaproteobacteria > Janthinobacterium)
Projected from a reference pathway through KEGG orthologs, so not all of it need apply to this organism.

## Reaction sequence 1
(1) Nitrate <=> Nitrite. Nitrite + Acceptor + H2O <=> Nitrate + Reduced acceptor (R00798, EC 1.7.99.-). Catalysed by assimilatory nitrate reductase catalytic subunit: GJA_2968.
(2) Nitrite => Ammonia. Ammonia + 3 NAD+ + 2 H2O <=> Nitrite + 3 NADH + 3 H+ (R00787, EC 1.7.1.15, 1.7.1.4). Catalysed by nitrite reductase (NADH) large subunit: nirB (GJA_2971); nitrite reductase (NADH) small subunit: nirD (GJA_2970); nitrite reductase [NAD(P)H] small subunit: nasE (GJA_878); nitrite reductase [NAD(P)H] large subunit: GJA_2969. Alternatively: Ammonia + 3 NADP+ + 2 H2O <=> Nitrite + 3 NADPH + 3 H+ (R00789, EC 1.7.1.4). Catalysed by nitrite reductase [NAD(P)H] small subunit: nasE; nitrite reductase [NAD(P)H] large subunit: GJA_2969.

## Further reactions
- Ammonia => L-Glutamine. ATP + L-Glutamate + Ammonia <=> ADP + Orthophosphate + L-Glutamine (R00253, EC 6.3.1.2). Catalysed by glutamine synthetase: glnA (GJA_4332), GJA_489.
- L-Glutamate <=> Ammonia. L-Glutamate + NAD+ + H2O <=> 2-Oxoglutarate + Ammonia + NADH + H+ (R00243, EC 1.4.1.2, 1.4.1.3). Catalysed by glutamate dehydrogenase (NAD(P)+): gdhA (GJA_426); glutamate dehydrogenase: GJA_312.
- L-Glutamate <=> Ammonia. L-Glutamate + NADP+ + H2O <=> 2-Oxoglutarate + Ammonia + NADPH + H+ (R00248, EC 1.4.1.13, 1.4.1.3). Catalysed by glutamate dehydrogenase (NAD(P)+): gdhA; glutamate synthase (NADPH) large chain: GJA_57; glutamate synthase (NADPH) small chain: gltD (GJA_58).
- L-Glutamine => L-Glutamate. 2 L-Glutamate + NADP+ <=> L-Glutamine + 2-Oxoglutarate + NADPH + H+ (R00114, EC 1.4.1.13). Catalysed by glutamate synthase (NADPH) large chain: GJA_57; glutamate synthase (NADPH) small chain: gltD.
- CO2 => HCO3-. HCO3- + H+ <=> CO2 + H2O (R10092, EC 4.2.1.1). Catalysed by carbonic anhydrase: GJA_473; carbonic anhydrase: GJA_834; carbonic anhydrase: GJA_1355.
- 2-Nitropropane => Nitrite. Ethylnitronate + Oxygen + Reduced FMN <=> Acetaldehyde + Nitrite + FMN + H2O (R00025, EC 1.13.12.16). Catalysed by nitronate monooxygenase: GJA_3915, GJA_5227, 2-npdl (GJA_5276), GJA_897.
- Nitrile => Ammonia. Nitrile + 2 H2O <=> Carboxylate + Ammonia (R00540, EC 3.5.5.1). Catalysed by nitrilase: nitA (GJA_2887).

## Other genes on the map
- GJA_2972: major Facilitator Superfamily protein [K02575]

This pathway is Nitrogen metabolism - Janthinobacterium agaricidamnosum.
KEGG pathway jag00910
Class: Metabolism > Energy metabolism

## Modules complete in this genome
- Assimilatory nitrate reduction, nitrate => ammonia (M00531)
